Tetrahydrofolate interconversion in Corethrella appendiculata

Class: One-carbon metabolism. Proteins placed by automatic annotation (unreviewed entries).

Member: glycine hydroxymethyltransferase (EC 2.1.2.1). Genes: U5EY04
  (6R)-5,10-methylene-5,6,7,8-tetrahydrofolate + glycine + H2O = (6S)-5,6,7,8-tetrahydrofolate + L-serine [RHEA:15481]
Member: methenyltetrahydrofolate cyclohydrolase (EC 3.5.4.9); formate--tetrahydrofolate ligase (EC 6.3.4.3). Genes: U5EUM8
  (6R)-5,10-methenyltetrahydrofolate + H2O = (6R)-10-formyltetrahydrofolate + H(+) [RHEA:23700]
  (6S)-5,6,7,8-tetrahydrofolate + formate + ATP = (6R)-10-formyltetrahydrofolate + ADP + phosphate [RHEA:20221]
